L-alanine degradation via dehydrogenase pathway in Viridibacillus arenosi FSL R5-213

Class: Amino-acid degradation. Proteins placed by automatic annotation (unreviewed entries).

Sub-pathway: NH(3) and pyruvate from L-alanine
Step 1 of 1: alanine dehydrogenase (EC 1.4.1.1). Genes: C176_16512 (W4EQT3)
  L-alanine + NAD(+) + H2O = pyruvate + NH4(+) + NADH + H(+) [RHEA:18405]
